AGORA2 Ruminococcus gnavus ATCC 29149: Vitamin B12 metabolism
Organism: Ruminococcus gnavus ATCC 29149
30 reactions and 28 genes.

- ATP + Cobinamide + proton ⇌ Adenosyl cobinamide + triphosphate(5-) in the cytosol. Cobinamide adenyltransferase (EC 2.5.1.17), encoded by 411470.6.peg.1025 or 411470.6.peg.2899.
- Adenosyl cobinamide + ATP → Adenosyl cobinamide phosphate + ADP + proton in the cytosol. Adenosyl cobinamide kinase (EC 2.7.1.156), encoded by 411470.6.peg.2874.
- Adenosyl cobinamide phosphate + GTP + proton → Adenosine-GDP-cobinamide + Diphosphate in the cytosol. Adenosyl cobinamide phosphate guanyltransferase (EC 2.7.1.156), encoded by 411470.6.2874_35.peg.
- Adenosine-GDP-cobinamide + N1-(alpha-D-ribosyl)-5,6-dimethylbenzimidazole → Adenosylcobalamin + GMP + proton in the cytosol. Adenosylcobalamin 5-phosphate synthase (EC 3.1.3.73), encoded by 411470.6.2886_37.peg.
- ATP + Cob(I)alamin + proton ⇌ Adenosylcobalamin + triphosphate(5-) in the cytosol. cob(I)alamin adenosyltransferase (EC 2.5.1.17), encoded by 411470.6.peg.1025 or 411470.6.peg.2899.
- Adenosyl cobinamide + GTP → Adenosyl cobinamide phosphate + GDP + proton in the cytosol. Adenosyl cobinamide kinase (GTP) (EC 2.7.1.156), encoded by 411470.6.peg.2874.
- 2 Cob(I)alamin + proton + Nicotinamide adenine dinucleotide ⇌ 2 Cob(II)alamin + Nicotinamide adenine dinucleotide - reduced in the cytosol. NADH cobIIalamin oxidoreductase (EC 1.16.1.4), encoded by 411470.6.peg.892.
- S-Adenosyl-L-methionine + cobalt-precorrin 3 → S-Adenosyl-L-homocysteine + cobalt-precorrin 4 in the cytosol. precorrin-3B C17-methyltransferase (EC 2.1.1.131), encoded by 411470.6.2890_9.peg or 411470.6.2901_7.peg.
- S-Adenosyl-L-methionine + cobalt-precorrin 5 + Water → Acetaldehyde + S-Adenosyl-L-homocysteine + cobalt-precorrin 6 + proton in the cytosol. precorrin-5 C1-methyltransferase (EC 2.1.1.-), encoded by 411470.6.peg.2893.
- cobalt-precorrin 6 + proton + Nicotinamide adenine dinucleotide phosphate - reduced → cobalt-dihydro-precorrin 6 + Nicotinamide adenine dinucleotide phosphate in the cytosol. precorrin-6A reductase (EC 1.3.1.54), encoded by 411470.6.2900_16.peg.
- 2 S-Adenosyl-L-methionine + cobalt-dihydro-precorrin 6 → 2 S-Adenosyl-L-homocysteine + Carbon dioxide + cobalt-precorrin 8 + proton in the cytosol. precorrin-6Y C5,15-methyltransferase (decarboxylating) (EC 2.1.1.132), encoded by 411470.6.2889_22_18.peg.
- cobalt-precorrin 8 ⇌ Cobyrinate in the cytosol. precorrin-8X methylmutase (EC 5.4.1.2), encoded by 411470.6.2872_24.peg.
- 2 ATP + Cobyrinate + 2 L-glutamine + Water → 2 ADP + Cob(II)yrinate a,c diamide + 2 L-glutamate + proton + Diphosphate in the cytosol. Cob(II)yrinate a,c-diamide synthase (glutamine-hydrolysing) (EC 6.3.1.-), encoded by 411470.6.2888_27.peg.
- 2 Cob(II)yrinate a,c diamide + Nicotinamide adenine dinucleotide - reduced → 2 Cob(I)yrinate a,c diamide + proton + Nicotinamide adenine dinucleotide in the cytosol. cob(II)yrinic acid a,c-diamide reductase (EC 1.16.8.1), encoded by 411470.6.peg.2888.
- ATP + Cob(I)yrinate a,c diamide + proton → Adenosyl cobyrinate diamide + triphosphate(5-) in the cytosol. cob(I)yrinic acid a,c-diamide adenosyltransferase (EC 2.5.1.17), encoded by 411470.6.1025_30_31.peg or 411470.6.1025_30_31.peg or 411470.6.2899_29.peg or 411470.6.883_31.peg.
- Adenosyl cobyrinate diamide + 4 ATP + 4 L-glutamine + 4 Water → adenosyl-cobyric acid + 4 ADP + 4 L-glutamate + 4 proton + 4 hydrogenphosphate in the cytosol. adenosylcobyric acid synthase (glutamine-hydrolysing) (EC 6.3.5.10), encoded by 411470.6.2882.peg.
- adenosyl-cobyric acid + D-1-Aminopropan-2-ol O-phosphate + ATP → Adenosyl cobinamide phosphate + ADP + proton + hydrogenphosphate in the cytosol. adenosylcobinamide-phosphate synthase (EC 6.3.1.10), encoded by 411470.6.2884_33.peg.
- S-Adenosyl-L-methionine + Cobalt-precorrin-5b → S-Adenosyl-L-homocysteine + cobalt-precorrin 6 in the cytosol. Precorrin-5 C1-methyltransferase, step 2, encoded by 411470.6.2893_13.peg.
- S-Adenosyl-L-methionine + Precorrin 3B → S-Adenosyl-L-homocysteine + 3 proton + Precorrin 4 in the cytosol. precorrin-3B C17-methyltransferase (EC 2.1.1.131), encoded by 411470.6.2890_9.peg or 411470.6.2901_7.peg.
- S-Adenosyl-L-methionine + Precorrin 4 → S-Adenosyl-L-homocysteine + proton + Precorrin 5 in the cytosol. precorrin-4 C11-methyltransferase (EC 2.1.1.133), encoded by 411470.6.2891.peg.
- proton + Nicotinamide adenine dinucleotide phosphate - reduced + Precorrin 6A → Nicotinamide adenine dinucleotide phosphate + Precorrin 6B in the cytosol. precorrin-6A reductase (EC 1.3.1.54), encoded by 411470.6.2900_16.peg.
- 2 S-Adenosyl-L-methionine + Precorrin 6B → 2 S-Adenosyl-L-homocysteine + Carbon dioxide + 2 proton + Precorrin 8 in the cytosol. precorrin-6Y C5,15-methyltransferase (decarboxylating) (EC 2.1.1.132), encoded by 411470.6.2889_22_18.peg.
- proton + Precorrin 8 → Hydrogenobyrinate in the cytosol. precorrin-8X methylmutase (EC 5.4.1.2), encoded by 411470.6.2872_24.peg.
- 2 ATP + 2 L-glutamine + Water + Hydrogenobyrinate → 2 ADP + 2 L-glutamate + proton + Hydrogenobyrinate a,c diamide + Diphosphate in the cytosol. Hydrogenobyrinate  <=> Hydrogenobyrinate a,c diamide (EC 6.3.5.9, 6.3.5.11), encoded by 411470.6.2888_27.peg.
- N1-(5-Phospho-alpha-D-ribosyl)-5,6-dimethylbenzimidazole + Water → hydrogenphosphate + N1-(alpha-D-ribosyl)-5,6-dimethylbenzimidazole in the cytosol. alpha-ribazole 5-phosphate phosphatase (EC 3.1.3.-), encoded by 411470.6.peg.2885.
- proton + L-Threonine O-3-phosphate → D-1-Aminopropan-2-ol O-phosphate + Carbon dioxide in the cytosol. threonine-phosphate decarboxylase (EC 4.1.1.81), encoded by 411470.6.1476.peg or 411470.6.2883.peg.
- 2 S-Adenosyl-L-methionine + Uroporphyrinogen III → 2 S-Adenosyl-L-homocysteine + dihydrosirohydrochlorin + proton in the cytosol. uroporphyrinogen methyltransferase (EC 2.1.1.107), encoded by 411470.6.peg.2879.
- S-Adenosyl-L-methionine + dihydrosirohydrochlorin → S-Adenosyl-L-homocysteine + proton + Precorrin 3 A in the cytosol. precorrin-2 C20-methyltransferase (EC 2.1.1.130), encoded by 411470.6.2892.peg.
- dihydrosirohydrochlorin + Nicotinamide adenine dinucleotide → proton + Nicotinamide adenine dinucleotide - reduced + sirohydrochlorin in the cytosol. sirohydrochlorin dehydrogenase (NAD) (EC 1.3.1.76, 2.1.1.107), encoded by 411470.6.2879_2.peg.
- Co2+ + sirohydrochlorin → cobalt-precorrin 2 + proton in the cytosol. sirohydrochlorin cobaltochelatase, irreversible (EC 4.99.1.3), encoded by 411470.6.2894_3.peg.